Protoporphyrin-IX biosynthesis in Pseudarthrobacter psychrotolerans

Class: Porphyrin-containing compound metabolism. Proteins placed by automatic annotation (unreviewed entries).

Sub-pathway: 5-aminolevulinate from L-glutamyl-tRNA(Glu)
Step 1 of 2: glutamyl-tRNA reductase (EC 1.2.1.70). Genes: hemA (GU243_07970, A0A6P1NQ44)
  (S)-4-amino-5-oxopentanoate + tRNA(Glu) + NADP(+) = L-glutamyl-tRNA(Glu) + NADPH + H(+) [RHEA:12344]
Step 2 of 2: glutamate-1-semialdehyde 2,1-aminomutase (EC 5.4.3.8). Genes: hemL (GU243_07920, A0A6P1NGA3)
  (S)-4-amino-5-oxopentanoate = 5-aminolevulinate [RHEA:14265]

Sub-pathway: coproporphyrinogen-III from 5-aminolevulinate
Step 1 of 4: porphobilinogen synthase (EC 4.2.1.24). Genes: hemB (GU243_07930, A0A6P1NH71)
  2 5-aminolevulinate = porphobilinogen + 2 H2O + H(+) [RHEA:24064]
Step 4 of 4: uroporphyrinogen decarboxylase (EC 4.1.1.37). Genes: hemE (GU243_07965, A0A6P1NSB3)
  uroporphyrinogen III + 4 H(+) = coproporphyrinogen III + 4 CO2 [RHEA:19865]
